A KEGG organism pathway
Organism: Pseudomonas azerbaijanorientalis (Prokaryotes > Bacteria > other Gammaproteobacteria > Pseudomonas)
Derived from the reference map by orthology, which does not show that the pathway is active here.

## Genes
rpoB (KSS91_25975): DNA-directed RNA polymerase subunit beta [K03043; EC 2.7.7.6]
rpoC (KSS91_25970): DNA-directed RNA polymerase subunit beta' [K03046; EC 2.7.7.6]
rpoA (KSS91_25815): DNA-directed RNA polymerase subunit alpha [K03040; EC 2.7.7.6]
rpoZ (KSS91_00160): DNA-directed RNA polymerase subunit omega [K03060; EC 2.7.7.6]

Name of this pathway: RNA polymerase - Pseudomonas azerbaijanorientalis
KEGG pathway paze03020
Class: Genetic Information Processing > Transcription
